Organism: Methanosarcina acetivorans C2A, genome GCF_000007345.1 (Euryarchaeota); 2 of 8 orthologous groups of one pathway present.

- SNZ1, Pyridoxal 5'-phosphate synthase subunit PdxS (COG0214; EC 4.3.3.6): MA_RS08145 (WP_048065155.1, 298 aa)
  aldehydo-D-ribose 5-phosphate + D-glyceraldehyde 3-phosphate + L-glutamine = pyridoxal 5'-phosphate + L-glutamate + phosphate + 3 H2O + H(+)
- SNZ2, Pyridoxal 5'-phosphate synthase subunit PdxT (glutamine amidotransferase) (COG0311; EC 4.3.3.6): MA_RS08140 (WP_011021577.1, 199 aa)
  aldehydo-D-ribose 5-phosphate + D-glyceraldehyde 3-phosphate + L-glutamine = pyridoxal 5'-phosphate + L-glutamate + phosphate + 3 H2O + H(+)
Not found in this genome: PdxB (COG1052), dxs (COG1154), pdxA (COG1995), pdxJ (COG0854), pdxK (COG2240), pdxH (COG0259)

Pathway or system: Pyridoxal phosphate biosynthesis.
